Regulon: Cucsa.043300 targets
Species: Cucumis sativus
Database: PlantRegMap
Method: promoter scan with the factor's binding motif, no further support

Genes with the motif in their promoter (174):
Cucsa.003860, Cucsa.004470, Cucsa.005180, Cucsa.009360, Cucsa.011370, Cucsa.025210, Cucsa.031670, Cucsa.031930, Cucsa.032280, Cucsa.032580, Cucsa.033610, Cucsa.034780, Cucsa.040390, Cucsa.044730, Cucsa.045330, Cucsa.047260, Cucsa.049530, Cucsa.051070, Cucsa.053310, Cucsa.055300, Cucsa.058050, Cucsa.058440, Cucsa.064190, Cucsa.065410, Cucsa.066190,
Cucsa.068290, Cucsa.069220, Cucsa.072770, Cucsa.073350, Cucsa.077110, Cucsa.077320, Cucsa.079320, Cucsa.092390, Cucsa.096910, Cucsa.096920, Cucsa.097880, Cucsa.098010, Cucsa.101530, Cucsa.102910, Cucsa.103210, Cucsa.104670, Cucsa.107820, Cucsa.111790, Cucsa.111950, Cucsa.112280, Cucsa.112620, Cucsa.116610, Cucsa.117000, Cucsa.119820, Cucsa.121420,
Cucsa.123970, Cucsa.124740, Cucsa.126900, Cucsa.127960, Cucsa.128460, Cucsa.129120, Cucsa.132510, Cucsa.132530, Cucsa.133680, Cucsa.136650, Cucsa.138740, Cucsa.139070, Cucsa.139320, Cucsa.142020, Cucsa.142200, Cucsa.143480, Cucsa.147340, Cucsa.148360, Cucsa.148430, Cucsa.148650, Cucsa.149480, Cucsa.151260, Cucsa.151880, Cucsa.151980, Cucsa.151990,
Cucsa.152900, Cucsa.153600, Cucsa.160490, Cucsa.160550, Cucsa.162590, Cucsa.162690, Cucsa.174620, Cucsa.178280, Cucsa.180450, Cucsa.181450, Cucsa.184450, Cucsa.185610, Cucsa.192500, Cucsa.196680, Cucsa.198760, Cucsa.200440, Cucsa.201710, Cucsa.204850, Cucsa.212420, Cucsa.212580, Cucsa.216130, Cucsa.219080, Cucsa.220280, Cucsa.228150, Cucsa.231960,
Cucsa.233820, Cucsa.234290, Cucsa.236640, Cucsa.237910, Cucsa.238180, Cucsa.239490, Cucsa.242000, Cucsa.242530, Cucsa.245330, Cucsa.245500, Cucsa.245550, Cucsa.251360, Cucsa.251780, Cucsa.251790, Cucsa.254560, Cucsa.255740, Cucsa.256850, Cucsa.256900, Cucsa.261000, Cucsa.267220, Cucsa.271350, Cucsa.271820, Cucsa.271840, Cucsa.282710, Cucsa.283580,
Cucsa.285190, Cucsa.285630, Cucsa.285840, Cucsa.286380, Cucsa.286430, Cucsa.293490, Cucsa.299750, Cucsa.300090, Cucsa.302790, Cucsa.303450, Cucsa.307190, Cucsa.311190, Cucsa.313590, Cucsa.321350, Cucsa.322880, Cucsa.327930, Cucsa.328020, Cucsa.332360, Cucsa.332660, Cucsa.333420, Cucsa.338770, Cucsa.341420, Cucsa.341430, Cucsa.348690, Cucsa.349170,
Cucsa.349490, Cucsa.349590, Cucsa.359150, Cucsa.360570, Cucsa.361030, Cucsa.362430, Cucsa.365310, Cucsa.366950, Cucsa.366960, Cucsa.367010, Cucsa.368420, Cucsa.369450, Cucsa.370460, Cucsa.370500, Cucsa.370550, Cucsa.372050, Cucsa.375250, Cucsa.377910, Cucsa.379700, Cucsa.381320, Cucsa.383360, Cucsa.383840, Cucsa.397360, Cucsa.398040
